# Nucleotide excision repair - Nocardiopsis changdeensis
KEGG pathway ncg03420
Organism: Nocardiopsis changdeensis (Prokaryotes > Bacteria > Actinomycetota > Nocardiopsis)
Genes are placed on KEGG's reference pathway by orthology. The organism may not use every step.
Only part of this genome's gene assignments is listed here.
Class: Genetic Information Processing > Replication and repair

[Genes]
* ligA (KGD84_26780): NAD-dependent DNA ligase LigA [K01972; EC 6.5.1.2]
* polA (KGD84_22600): DNA polymerase I [K02335; EC 2.7.7.7]
* KGD84_05355: ATP-dependent helicase [K03657; EC 5.6.2.4]
* KGD84_05425: ATP-dependent DNA helicase UvrD2 [K03657; EC 5.6.2.4]
* pcrA (KGD84_27500): DNA helicase PcrA [K03657; EC 5.6.2.4]
* uvrB (KGD84_22560): excinuclease ABC subunit B [K03702]
* uvrC (KGD84_10120): excinuclease ABC subunit C [K03703]
* mfd (KGD84_27425): transcription-repair coupling factor [K03723; EC 5.6.2.4]
* KGD84_03610: DEAD\/DEAH box helicase [K10843; EC 5.6.2.4]
